L-glutamate degradation via mesaconate pathway in Natrarchaeobius halalkaliphilus

Class: Amino-acid degradation. Proteins placed by automatic annotation (unreviewed entries).

Sub-pathway: acetate and pyruvate from L-glutamate
Step 1 of 4: methylaspartate mutase (EC 5.4.99.1). Genes: glmE (EA462_17165, A0A3N6LY29)
  (2S,3S)-3-methyl-L-aspartate = L-glutamate [RHEA:12857]
Step 2 of 4: methylaspartate ammonia-lyase (EC 4.3.1.2). Genes: EA462_14440 (A0A3N6LJ24), EA462_17170 (A0A3N6MQV0)
  (2S,3S)-3-methyl-L-aspartate = mesaconate + NH4(+) [RHEA:12829]
